Organism: Solanum tuberosum
Source: MapMan bin assignment (PLAZA 5.0)

Genes assigned to this bin (1):
- LOC102593228 (bifunctional dihydrofolate reductase-thymidylate synthase-like)

MapMan bin: Coenzyme metabolism > tetrahydrofolate metabolism > dihydrofolate reductase
Identifier: 7.5.5
Parent bin: Coenzyme metabolism > tetrahydrofolate metabolism
